A KEGG organism pathway
Organism: Allobaculum mucilyticum (Prokaryotes > Bacteria > other Bacillota > Allobaculum)
Projected from a reference pathway through KEGG orthologs, so not all of it need apply to this organism.

Reaction sequence 1 (genes listed for only part of it):
1. Pyruvate => (R)-2-Methylmalate. Reaction R07399. No gene is listed for this step.
2. (R)-2-Methylmalate <=> 2-Methylmaleate. (R)-2-Methylmalate <=> 2-Methylmaleate + H2O (R03896, EC 4.2.1.35). Catalysed by 3-isopropylmalate/(R)-2-methylmalate dehydratase large subunit: leuC (KWG62_04565); 3-isopropylmalate/(R)-2-methylmalate dehydratase small subunit: leuD (KWG62_04560).
3. 2-Methylmaleate <=> D-erythro-3-Methylmalate. 2-Methylmaleate + H2O <=> D-erythro-3-Methylmalate (R03898, EC 4.2.1.35). Catalysed by 3-isopropylmalate/(R)-2-methylmalate dehydratase large subunit: leuC; 3-isopropylmalate/(R)-2-methylmalate dehydratase small subunit: leuD.
4. D-erythro-3-Methylmalate <=> 2-Oxobutanoate. 2-Oxobutanoate + CO2 + NADH + H+ <=> D-erythro-3-Methylmalate + NAD+ (R00994, EC 1.1.1.85). Catalysed by 3-isopropylmalate dehydrogenase: leuB (KWG62_04555).

Further reactions:
- Pyruvate => (S)-2-Acetolactate. (S)-2-Acetolactate + CO2 <=> 2 Pyruvate (R00226, EC 2.2.1.6). Catalysed by acetolactate synthase I/II/III large subunit: ilvB (KWG62_08720); acetolactate synthase I/III small subunit: ilvN (KWG62_08725).

Name of this pathway: C5-Branched dibasic acid metabolism - Allobaculum mucilyticum
KEGG pathway amuo00660
Class: Metabolism > Carbohydrate metabolism
